Ligand: LOC479668
Organism: Canis lupus familiaris

Receptors in cell-cell communication lists:
1. CD163 (Scavenger receptor cysteine-rich type 1 protein M130): listed by ConnectomeDB2025; inferred from the human pair; PMID 27294203
2. CD22: listed by ConnectomeDB2025; inferred from the human pair; PMID 7706301
3. ITGAM: listed by ConnectomeDB2025; inferred from the human pair; PMID 8786317
4. ITGB2: listed by ConnectomeDB2025; inferred from the human pair; PMID 8786317
5. TLR4: listed by ConnectomeDB2025; inferred from the human pair; PMID 31076532